Lipopolysaccharide Biosynthesis / Recycling in Pseudoruegeria marinistellae SF 16
Subsystem of EMBL GEMs Pseudoruegeria marinistellae SF 16, a genome-scale metabolic model of Pseudoruegeria marinistellae SF 16. It holds 15 reactions and 13 genes.
The model file names no subsystems; reactions are grouped by the subsystem or pathway that their identifiers have in BiGG, VMH, KEGG or MetaCyc, so a group may be only a fragment of its pathway.

1. 3-deoxy -D-manno-octulosonic -acid 8-phosphate synthase, EC 2.5.1.55
   D-Arabinose 5-phosphate + H2O + Phosphoenolpyruvate => 3-Deoxy-D-manno-octulosonate 8-phosphate + Phosphate  (cytosol)
   Genes: WP_068110563.1

2. 3-deoxy-manno-octulosonate-8-phosphatase, EC 3.1.3.45
   H2O + 3-Deoxy-D-manno-octulosonate 8-phosphate => 3-Deoxy-D-manno-2-octulosonate + Phosphate  (cytosol)

3. 3-deoxy-manno-octulosonate cytidylyltransferase, EC 2.7.7.38
   CTP + 3-Deoxy-D-manno-2-octulosonate => CMP-3-deoxy-D-manno-octulosonate + Diphosphate  (cytosol)
   Genes: WP_068116080.1

4. 3-deoxy-D-manno-octulosonic acid transferase, EC 2.4.99.12
   CMP-3-deoxy-D-manno-octulosonate + 2,3,2'3'-Tetrakis(beta-hydroxymyristoyl)-D-glucosaminyl-1,6-beta-D-glucosamine 1,4'-bisphosphate => CMP + H+ + KDO-lipid IV(A)  (cytosol)
   Genes: WP_068117248.1 or WP_078059006.1

5. 3-deoxy-D-manno-octulosonic acid transferase, EC 2.4.99.13
   CMP-3-deoxy-D-manno-octulosonate + KDO-lipid IV(A) => CMP + H+ + KDO(2)-lipid IV(A)  (cytosol)
   Genes: WP_068117248.1 or WP_078059006.1

6. Endotoxin Synthesis (palmitoleoyl ACP)
   Cis-hexadec-9-enoyl-[acyl-carrier protein] (n-C16:1) + KDO(2)-lipid IV(A) => Acyl carrier protein + KDO(2)-lipid IV(A) with palmitoleoyl  (cytosol)

7. UDP-N-acetylglucosamine acyltransferase, EC 2.3.1.129
   (R)-3-Hydroxytetradecanoyl-[acyl-carrier protein] + UDP-N-acetyl-D-glucosamine <=> Acyl carrier protein + UDP-3-O-(3-hydroxytetradecanoyl)-N-acetylglucosamine  (cytosol)
   Genes: WP_068116885.1 or (WP_068116597.1 and WP_068116885.1)

8. UDP-3-O-acetylglucosamine deacetylase, EC 3.5.1.108
   H2O + UDP-3-O-(3-hydroxytetradecanoyl)-N-acetylglucosamine => Acetate + UDP-3-O-(3-hydroxytetradecanoyl)-D-glucosamine  (cytosol)
   Genes: WP_068119308.1

9. UDP-3-O-(3-hydroxymyristoyl)glucosamine acyltransferase, EC 2.3.1.191
   (R)-3-Hydroxytetradecanoyl-[acyl-carrier protein] + UDP-3-O-(3-hydroxytetradecanoyl)-D-glucosamine => Acyl carrier protein + H+ + UDP-2,3-bis(3-hydroxytetradecanoyl)glucosamine  (cytosol)
   Genes: WP_068112050.1

10. Lipid A disaccaride synthase, EC 2.4.1.182
   2,3-Bis(3-hydroxytetradecanoyl)-beta-D-glucosaminyl 1-phosphate + UDP-2,3-bis(3-hydroxytetradecanoyl)glucosamine => H+ + Lipid A Disaccharide + UDP  (cytosol)
   Genes: WP_068116878.1

11. Tetraacyldisaccharide 4'kinase, EC 2.7.1.130
   ATP + Lipid A Disaccharide => ADP + H+ + 2,3,2'3'-Tetrakis(beta-hydroxymyristoyl)-D-glucosaminyl-1,6-beta-D-glucosamine 1,4'-bisphosphate  (cytosol)
   Genes: WP_068108604.1

12. UDP-sugar hydrolase, EC 3.6.1.54
   H2O + UDP-2,3-bis(3-hydroxytetradecanoyl)glucosamine => 2 H+ + 2,3-Bis(3-hydroxytetradecanoyl)-beta-D-glucosaminyl 1-phosphate + UMP  (cytosol)
   Genes: WP_068113579.1

13. Endotoxin Synthesis (myristoyl transferase)
   KDO(2)-lipid IV(A) with palmitoleoyl + Myristoyl-ACP (n-C14:0ACP) => Acyl carrier protein + Cold adapted KDO(2)-lipid (A)  (cytosol)

14. Lipid (cold) A transport via ABC system (periplasm)
   ATP [cytosol] + H2O [cytosol] + Cold adapted KDO(2)-lipid (A) [cytosol] => ADP [cytosol] + H+ [cytosol] + Phosphate [cytosol] + Cold adapted KDO(2)-lipid (A) [periplasm]
   Genes: WP_068108483.1 or WP_068115531.1

15. Cold lipid A transport via vector (periplasm to extracellular)
   Cold adapted KDO(2)-lipid (A) [periplasm] => Cold adapted KDO(2)-lipid (A) [extracellular space]

Genes: WP_068116080.1, WP_068110563.1, WP_068108483.1, WP_068115531.1, WP_068116878.1, WP_068117248.1, WP_078059006.1, WP_068108604.1, WP_068112050.1, WP_068116885.1, WP_068116597.1, WP_068119308.1, WP_068113579.1